Organism: Cryobacterium lactosi. Proteins placed by automatic annotation (unreviewed entries).

Other members. Genes: E3T61_07900 (A0A4R9BV87)

Pathway: phytoene biosynthesis (carotenoid biosynthesis) in Cryobacterium lactosi.
